Lipid metabolism > fatty acid metabolism > fatty acid degradation > alternative beta-oxidation > monofunctional enoyl-CoA hydratase
Marchantia polymorpha, MapMan bin assignment (MapMan store resource 538)

Identifier: 5.1.9.3.1
Parent bin: Lipid metabolism > fatty acid metabolism > fatty acid degradation > alternative beta-oxidation

Genes assigned to this bin (1):
- mapoly0135s0031
